Organism: Rattus norvegicus (translated from human by orthology)
Evidence: text mining, prediction, high-throughput screens or automatic expansion of pathway diagrams; not curated as such by hand

Text-mined or predicted regulation:
- Transcription factors without a cited paper, each regulates transcription of [this gene product]: A0A8I5ZMQ8, Egr1, Hnf4a, Tfap2c [PAZAR, DoRothEA confidence D]; Mitf [HOCOMOCO, PAZAR, DoRothEA confidence C]

Target: A6HUY9
Identifier: A6HUY9